Tartrate degradation in Lutibaculum baratangense AMV1

Class: Carbohydrate acid metabolism. Proteins placed by automatic annotation (unreviewed entries).

Sub-pathway: 2-hydroxy-3-oxosuccinate from L-tartrate
Step 1 of 1: tartrate dehydrogenase (EC 1.1.1.93); D-malate dehydrogenase (decarboxylating) (EC 1.1.1.83); tartrate decarboxylase (EC 4.1.1.73). Genes: N177_1442 (V4R2C6)
  (2R,3S)-tartrate + NAD(+) = 2-hydroxy-3-oxosuccinate + NADH + H(+) [RHEA:16457]
  (R)-malate + NAD(+) = pyruvate + CO2 + NADH [RHEA:18365]
  tartrate + NAD(+) = 2-hydroxy-3-oxosuccinate + NADH + H(+) [RHEA:18853]
  (2R,3R)-tartrate + H(+) = (R)-glycerate + CO2 [RHEA:13317]
  (2R,3R)-tartrate + NAD(+) = 2-hydroxy-3-oxosuccinate + NADH + H(+) [RHEA:15209]
Step 1 of 1: tartrate dehydrogenase (EC 1.1.1.93); tartrate decarboxylase (EC 4.1.1.73); D-malate dehydrogenase (decarboxylating) (EC 1.1.1.83). Genes: N177_1443 (V4TJM7)
  tartrate + NAD(+) = 2-hydroxy-3-oxosuccinate + NADH + H(+) [RHEA:18853]
  (2R,3R)-tartrate + H(+) = (R)-glycerate + CO2 [RHEA:13317]
  (R)-malate + NAD(+) = pyruvate + CO2 + NADH [RHEA:18365]
  (2R,3R)-tartrate + NAD(+) = 2-hydroxy-3-oxosuccinate + NADH + H(+) [RHEA:15209]
  (2R,3S)-tartrate + NAD(+) = 2-hydroxy-3-oxosuccinate + NADH + H(+) [RHEA:16457]
